FAD biosynthesis in Eisenbergiella massiliensis

Class: Cofactor biosynthesis. Proteins placed by automatic annotation (unreviewed entries).

Sub-pathway: FAD from FMN
Step 1 of 1: FAD synthase (EC 2.7.7.2); riboflavin kinase (EC 2.7.1.26). Genes: DXC51_25575 (A0A3E3HWC5)
  FMN + ATP + H(+) = FAD + diphosphate [RHEA:17237]
  riboflavin + ATP = FMN + ADP + H(+) [RHEA:14357]
